A KEGG organism pathway
Organism: Carlito syrichta (Philippine tarsier) (Eukaryotes > Animals > Mammals > Primates)
Projected from a reference pathway through KEGG orthologs, so not all of it need apply to this organism.

Interactions and regulation (reference wiring, genes placed by orthology)
* Key: -> activation, -| inhibition, => induced expression, =| repressed expression, --- binding, -+- dissociation, ..> indirect effect, -/- lost interaction, ... state change.
* 103256945 [MHC2] group (103256945 [MHC2], 103262681 [MHC2], 103262695 [MHC2], 103262757 [MHC2], 103266905 [MHC2], 103267365 [MHC2], 103267988 [MHC2], 103271929 [MHC2], 103271936 [MHC2], 103272282 [MHC2]) -> 103270208 [TRBV]/103270219 [TRBV]
* CD40LG -> CD40

Genes
* TNF (103270149): tumor necrosis factor [K03156]
* CD40 (103260263): tumor necrosis factor receptor superfamily member 5 isoform X2 [K03160]
* CD40LG (103272733): CD40 ligand isoform X1 [K03161]
* IL5 (103259255): interleukin-5 isoform X1 [K05428]
* IL4 (103259257): interleukin-4 isoform X1 [K05430]
* IL9 (103269203): interleukin-9 [K05432]
* IL13 (103259256): interleukin-13 [K05435]
* IL10 (103257993): interleukin-10 [K05443]
* 103256945: SLA class II histocompatibility antigen, DQ haplotype D alpha chain-like [K06752]
* 103262681: HLA class II histocompatibility antigen, DP beta 1 chain-like isoform X2 [K06752]
* 103262695: HLA class II histocompatibility antigen, DP alpha 1 chain-like [K06752]
* 103262757: HLA class II histocompatibility antigen, DO alpha chain [K06752]
* 103266905: HLA class II histocompatibility antigen, DQ beta 1 chain-like isoform X2 [K06752]
* 103267365: HLA class II histocompatibility antigen, DRB1-1 beta chain-like [K06752]
* 103267988: LOW QUALITY PROTEIN: HLA class II histocompatibility antigen, DRB1-9 beta chain-like [K06752]
* 103271929: HLA class II histocompatibility antigen, DM beta chain isoform X2 [K06752]
* 103271936: HLA class II histocompatibility antigen, DO beta chain isoform X1 [K06752]
* 103272282: HLA class II histocompatibility antigen, DR alpha chain [K06752]
* FCER1G (103260253): high affinity immunoglobulin epsilon receptor subunit gamma [K07983]
* FCER1A (103266955): high affinity immunoglobulin epsilon receptor subunit alpha [K08089]
* MS4A2 (103273286): high affinity immunoglobulin epsilon receptor subunit beta [K08090]
* 103270208: T-cell receptor beta chain V region [K10785]
* 103270219: T-cell receptor beta chain V region [K10785]
* 103255479: bone marrow proteoglycan [K10786]
* EPX (103266723): eosinophil peroxidase [K10788; EC 1.11.1.7]
* CCL11 (103250338): eotaxin [K16597]

Name of this pathway: Asthma - Carlito syrichta (Philippine tarsier)
KEGG pathway csyr05310
Class: Human Diseases > Immune disease
